Proteasomal Pup-dependent pathway in Mycobacterium rhizamassiliense

Class: Protein degradation. Proteins placed by automatic annotation (unreviewed entries).

Other members. Genes: pafA (MRAB57_4207, A0A2U3NXW9), MRAB57_4203 (A0A2U3NY02), pup (MRAB57_4204, A0A2U3NY17)
